Lipid metabolism > glycerolipid biosynthesis > phosphatidylethanolamine > mitochondrial phosphatidylserine decarboxylation pathway > phosphatidylserine-transfer-dependent route > UPS2-Mdm35 phospholipid transfer complex > component UPS2
Beta vulgaris, MapMan bin assignment (PLAZA 5.0)

Identifier: 5.2.4.3.1.1.1
Parent bin: Lipid metabolism > glycerolipid biosynthesis > phosphatidylethanolamine > mitochondrial phosphatidylserine decarboxylation pathway > phosphatidylserine-transfer-dependent route > UPS2-Mdm35 phospholipid transfer complex

Genes assigned to this bin (1):
- EL10Ac4g10299
